Jasmonic acid signaling

Organism: Oryza barthii
Source: Plant Reactome R-OBA-6787011

Inferred computationally, by protein orthology, from the curated rice pathway; names of forms and residue numbers follow that pathway's proteins.

Part of: Hormone signaling, transport, and metabolism

Steps (the source gives no order; links and order are inferred where one step's product is used by another):

1. Nuclear uptake of JAZ
Equation: JAZ [cytosol] -> JAZ [nucleoplasm]
Where:
  JAZ = any of OBART03G05930, OBART03G05940, OBART03G20810, OBART03G29860, OBART03G33220, OBART04G27790, OBART07G03420, OBART07G22130, OBART08G15380, OBART10G19740, OBART09G11630, OBART10G08710
Next: step 2, step 8

2. JAZ binds MYC like
Equation: JAZ + MYC like -> JAZ/MYC complex
Location: nucleoplasm
Where:
  MYC like = any of OBART01G08590, OBART01G28080, OBART09G16630
  JAZ/MYC complex = complex of JAZ, MYC like
Next: step 3, step 7

3. JAZ/MYC binds NINJA
Equation: JAZ/MYC complex + NINJA -> JAZ/MYC/NINJA complex
Location: nucleoplasm
Where:
  NINJA = any of OBART03G21590, OBART05G25460, OBART07G21340
  JAZ/MYC/NINJA complex = complex of JAZ/MYC complex, NINJA
Next: step 4

4. JAZ/MYC/NINJA binds TPL
Equation: JAZ/MYC/NINJA complex + TPL -> JAZ/MYC/NINJA/TPL complex
Location: nucleoplasm
Where:
  TPL = any of OBART01G09690, OBART08G03790
  JAZ/MYC/NINJA/TPL complex = complex of JAZ/MYC/NINJA complex, TPL
Next: step 5

5. JAZ/MYC/NINJA/TPL binds HDA19
Equation: JAZ/MYC/NINJA/TPL complex + HDA19 like -> JAZ/MYC/NINJA/TPL - HDA19
Location: nucleoplasm
Where:
  HDA19 like = any of OBART02G08680, OBART02G08720, OBART06G19560, OBART08G11650
  JAZ/MYC/NINJA/TPL - HDA19 = complex of JAZ/MYC/NINJA/TPL complex, HDA19 like
Next: step 6

6. MYC induced transcription of JA induced genes
Equation: MYC like -> MYC induced transcription
Location: nucleoplasm
Inhibited by: JAZ/MYC/NINJA/TPL - HDA19

7. Transcription of OsOPR
Equation: OBART08G17240 -> Transcription of OsOPR
Location: nucleoplasm
Activated by: MYC like
Inhibited by: JAZ/MYC complex

8. SLR1 (Os03g0707600) [cytosol] Transcription repression by SLR1 [nucleoplasm]
Equation: OBART03G31370 [cytosol] -> Transcription repression by SLR1 [nucleoplasm]
Inhibited by: JAZ [nucleoplasm]

9. Jasmonate conjugation
Equation: (-)-jasmonate + ATP + L-Ile -> Jasmonyl-isoleucine + AMP + PPi
Location: cytosol
Enzyme or catalyst: Jasmonyl-isoleucine synthetase, ligase activity, forming carbon-nitrogen bonds (EC 6.3)
Where:
  L-Ile = L-isoleucine zwitterion
  Jasmonyl-isoleucine = (-)-Jasmonoyl-L-isoleucine
  Jasmonyl-isoleucine synthetase = any of OBART05G02960, OBART05G27480, OBART11G05360
Next: step 10

10. COI1 binds JA-Ile conjugate
Equation: COI1 [cytosol] + Jasmonyl-isoleucine [cytosol] -> COI1 bound to JA-Ile [cytoplasm]
Where:
  COI1 = any of OBART01G37560, OBART03G11670, OBART05G18610
  COI1 bound to JA-Ile = complex of jasmonoyl-isoleucine, COI1
  jasmonoyl-isoleucine = (-)-Jasmonoyl-L-isoleucine
Next: step 11

11. Ubiquitination and proteosomal degradation of JAZ
Inputs: JAZ
Location: cytosol
Activated by: COI1 bound to JA-Ile [cytoplasm]

12. Nuclear uptake of JAV1
Equation: JAV1 [cytosol] -> JAV1 [nucleoplasm]
Where:
  JAV1 = any of OBART03G19810, OBART06G24010, OBART07G26840, OBART09G07640
Next: step 13

13. JAV1 binds WRKY
Equation: JAV1 + WRKY -> JAV1 - WRKY
Location: nucleoplasm
Where:
  WRKY = any of OBART01G09260, OBART01G35770, Homologues of WRKY28 (Os01g0714800), OBART04G20520, OBART11G01110, OBART05G11710, OBART08G13340, OBART06G14930, OBART02G06150, OBART11G13770, OBART03G16400
  Homologues of WRKY28 (Os01g0714800) = any of OBART01G28750
  JAV1 - WRKY = complex of JAV1, WRKY

14. Ubiquitination and proteosomal degradation of JAV1
Inputs: JAV1
Location: cytosol

15. EIN3/EILI [cytosol] EIN3/EIL1 induced transcription [nucleoplasm]
Equation: EIN3/EILI [cytosol] -> EIN3/EIL1 induced transcription [nucleoplasm]
Where:
  EIN3/EILI = any of OBART09G14750, OBART03G15700, OBART07G26760, OBART08G19960

16. Transcription of PDF 2.1 like
Outputs: PDF 2.1 Like
Location: nucleoplasm
Activated by: ORA59/ERF Like
Where:
  PDF 2.1 Like = any of OBART03G02410, OBART05G18450
  ORA59/ERF Like = any of OBART03G41810, OBART03G03890, OBART04G05450, OBART09G20410

17. ORA59/ERF Like [nucleoplasm] upregulation of ERF [nucleoplasm]
Equation: ORA59/ERF Like -> upregulation of ERF
Location: nucleoplasm
Activated by: EIN3/EILI [cytosol]

Members (58): OBART01G08590, OBART01G09260, OBART01G09690, OBART01G28080, OBART01G28750, OBART01G35770, OBART01G37560, OBART02G06150, OBART02G08680, OBART02G08720, OBART03G02410, OBART03G03890, OBART03G05930, OBART03G05940, OBART03G11670, OBART03G15700, OBART03G16400, OBART03G19810, OBART03G20810, OBART03G21590, OBART03G29860, OBART03G31370, OBART03G33220, OBART03G41810, OBART04G05450, OBART04G20520, OBART04G27790, OBART05G02960, OBART05G11710, OBART05G18450, OBART05G18610, OBART05G25460, OBART05G27480, OBART06G14930, OBART06G19560, OBART06G24010, OBART07G03420, OBART07G21340, OBART07G22130, OBART07G26760, OBART07G26840, OBART08G03790, OBART08G11650, OBART08G13340, OBART08G15380, OBART08G17240, OBART08G19960, OBART09G07640, OBART09G07950, OBART09G11630, OBART09G14750, OBART09G16630, OBART09G20410, OBART10G08710, OBART10G19740, OBART11G01110, OBART11G05360, OBART11G13770